Pathway: beta-Lactam resistance - Fenollaria massiliensis
KEGG pathway fms01501
Organism: Fenollaria massiliensis (Prokaryotes > Bacteria > Clostridia > Fenollaria)
Projected from a reference pathway through KEGG orthologs, so not all of it need apply to this organism.
Only part of this genome's gene assignments is listed here.
Class: Human Diseases > Drug resistance: antimicrobial

## Interactions and regulation (reference wiring, genes placed by orthology)
Key: -> activation, -| inhibition, => induced expression, =| repressed expression, --- binding, -+- dissociation, ..> indirect effect, -/- lost interaction, ... state change.
beta-Lactam antibiotics -| M1R53_05065 [mrcA]; M1R53_04740 [mrdA]
beta-Lactam antibiotics -> M1R53_06075 [oppF] (indirect effect)
M1R53_06075 [oppF] -> M1R53_06570 [nagZ] (indirect effect)
M1R53_06570 [nagZ] -| M1R53_04385 [blaI] (indirect effect)

## Genes
M1R53_06570: beta-hexosaminidase [K01207; EC 3.2.1.52]
M1R53_04385: BlaI/MecI/CopY family transcriptional regulator [K02171]
M1R53_05065: PBP1A family penicillin-binding protein [K05366; EC 2.4.99.28, 3.4.16.4]
M1R53_04740: penicillin-binding transpeptidase domain-containing protein [K05515; EC 3.4.16.4]
M1R53_06075: ABC transporter ATP-binding protein [K10823]
